AMP biosynthesis via de novo pathway in Kribbella caucasensis

Class: Purine metabolism. Proteins placed by automatic annotation (unreviewed entries).

Sub-pathway: AMP from IMP
Step 1 of 2: adenylosuccinate synthase (EC 6.3.4.4). Genes: purA (EV643_101246, A0A4R6KTT3)
  IMP + L-aspartate + GTP = N(6)-(1,2-dicarboxyethyl)-AMP + GDP + phosphate + 2 H(+) [RHEA:15753]
Step 2 of 2: adenylosuccinate lyase (EC 4.3.2.2). Genes: EV643_101225 (A0A4R6KP53)
  N(6)-(1,2-dicarboxyethyl)-AMP = fumarate + AMP [RHEA:16853]
  (2S)-2-[5-amino-1-(5-phospho-beta-D-ribosyl)imidazole-4-carboxamido]succinate = 5-amino-1-(5-phospho-beta-D-ribosyl)imidazole-4-carboxamide + fumarate [RHEA:23920]
